A KEGG organism pathway
Organism: Paenibacillus durus (Prokaryotes > Bacteria > Bacilli > Paenibacillus)
The steps and any description are KEGG's general ones. This genome's genes are matched to them by orthology.

Reactions:
3-Hydroxyanthranilate => Cinnavalininate. 2 3-Hydroxyanthranilate + 4 Oxygen <=> Cinnavalininate + 2 Superoxide + 2 Hydrogen peroxide + 2 H+ (R02670, EC 1.11.1.6). Catalysed by catalase: PDUR_05595.
Indole-3-acetaldehyde => Indole-3-acetate. Indole-3-acetaldehyde + NAD+ + H2O <=> Indole-3-acetate + NADH + H+ (R02678, EC 1.2.1.3). Catalysed by aldehyde dehydrogenase (NAD+): PDUR_01820, PDUR_22930.
(Indol-3-yl)acetamide => Indole-3-acetate. (Indol-3-yl)acetamide + H2O <=> Indole-3-acetate + Ammonia (R03096, EC 3.5.1.4). Catalysed by amidase: PDUR_04030, PDUR_07515, PDUR_07900.
2-Oxoadipate => Glutaryl-CoA. 2-Oxoadipate + CoA + NAD+ <=> Glutaryl-CoA + CO2 + NADH + H+ (R01933, EC 1.2.1.-). Catalysed by dihydrolipoyl dehydrogenase: PDUR_15605, PDUR_17970, PDUR_22485; 2-oxoglutarate dehydrogenase E2 component (dihydrolipoamide succinyltransferase): PDUR_01830.
5-Hydroxyindoleacetaldehyde => 5-Hydroxyindoleacetate. 5-Hydroxyindoleacetaldehyde + NAD+ + H2O <=> 5-Hydroxyindoleacetate + H+ + NADH (R04903, EC 1.2.1.3). Catalysed by aldehyde dehydrogenase (NAD+): PDUR_01820, PDUR_22930.

The pathway described above: Tryptophan metabolism - Paenibacillus durus
KEGG pathway pdu00380
Class: Metabolism > Amino acid metabolism
